# Folate biosynthesis - Agromyces intestinalis
KEGG pathway ail00790
Organism: Agromyces intestinalis (Prokaryotes > Bacteria > Actinomycetota > Agromyces)
Projected from a reference pathway through KEGG orthologs, so not all of it need apply to this organism.
Only part of this genome's gene assignments is listed here.
Class: Metabolism > Metabolism of cofactors and vitamins

[Reactions]
* GTP => Formamidopyrimidine nucleoside triphosphate. GTP + H2O <=> Formamidopyrimidine nucleoside triphosphate (R00428, EC 3.5.4.16). Catalysed by GTP cyclohydrolase IA: FLP10_12105.
* Formamidopyrimidine nucleoside triphosphate => 2,5-Diaminopyrimidine nucleoside triphosphate. Formamidopyrimidine nucleoside triphosphate + H2O <=> 2,5-Diaminopyrimidine nucleoside triphosphate + Formate (R05046, EC 3.5.4.16). Catalysed by GTP cyclohydrolase IA: FLP10_12105.
* 2,5-Diaminopyrimidine nucleoside triphosphate <=> 2,5-Diamino-6-(5'-triphosphoryl-3',4'-trihydroxy-2'-oxopentyl)-amino-4-oxopyrimidine (R05048, EC 3.5.4.16). Catalysed by GTP cyclohydrolase IA: FLP10_12105.
* 2,5-Diamino-6-(5'-triphosphoryl-3',4'-trihydroxy-2'-oxopentyl)-amino-4-oxopyrimidine => 7,8-Dihydroneopterin 3'-triphosphate. 7,8-Dihydroneopterin 3'-triphosphate + H2O <=> 2,5-Diamino-6-(5'-triphosphoryl-3',4'-trihydroxy-2'-oxopentyl)-amino-4-oxopyrimidine (R04639, EC 3.5.4.16). Catalysed by GTP cyclohydrolase IA: FLP10_12105.
* 7,8-Dihydroneopterin => 6-(Hydroxymethyl)-7,8-dihydropterin. 7,8-Dihydroneopterin <=> Glycolaldehyde + 6-(Hydroxymethyl)-7,8-dihydropterin (R03504, EC 4.1.2.25). Catalysed by 7,8-dihydroneopterin aldolase/epimerase/oxygenase: folB (FLP10_12115).
* 6-(Hydroxymethyl)-7,8-dihydropterin => 6-Hydroxymethyl-7,8-dihydropterin diphosphate. ATP + 6-(Hydroxymethyl)-7,8-dihydropterin <=> AMP + 6-Hydroxymethyl-7,8-dihydropterin diphosphate (R03503, EC 2.7.6.3). Catalysed by 2-amino-4-hydroxy-6-hydroxymethyldihydropteridine diphosphokinase: folK (FLP10_12120).
* 6-(Hydroxymethyl)-7,8-dihydropterin => Dihydropteroate. 6-(Hydroxymethyl)-7,8-dihydropterin + 4-Aminobenzoate <=> Dihydropteroate + H2O (R03066, EC 2.5.1.15). Catalysed by dihydropteroate synthase: folP (FLP10_12110).
* 6-Hydroxymethyl-7,8-dihydropterin diphosphate => Dihydropteroate. 6-Hydroxymethyl-7,8-dihydropterin diphosphate + 4-Aminobenzoate <=> Diphosphate + Dihydropteroate (R03067, EC 2.5.1.15). Catalysed by dihydropteroate synthase: folP.
* GTP => 2,5-Diamino-6-(5-phospho-D-ribosylamino)pyrimidin-4(3H)-one. GTP + 4 H2O <=> Formate + 2,5-Diamino-6-(5-phospho-D-ribosylamino)pyrimidin-4(3H)-one + 2 Orthophosphate (R00425, EC 3.5.4.25). Catalysed by 3,4-dihydroxy 2-butanone 4-phosphate synthase / GTP cyclohydrolase II: ribA (FLP10_03635).
* GTP => (8S)-3',8-Cyclo-7,8-dihydroguanosine 5'-triphosphate. GTP + S-Adenosyl-L-methionine + Reduced acceptor <=> (8S)-3',8-Cyclo-7,8-dihydroguanosine 5'-triphosphate + 5'-Deoxyadenosine + L-Methionine + Acceptor (R09394, EC 4.1.99.22). Catalysed by GTP 3',8-cyclase: moaA (FLP10_04185).
* (8S)-3',8-Cyclo-7,8-dihydroguanosine 5'-triphosphate => Precursor Z. (8S)-3',8-Cyclo-7,8-dihydroguanosine 5'-triphosphate + H2O <=> Precursor Z + Diphosphate (R11372, EC 4.6.1.17). Catalysed by cyclic pyranopterin monophosphate synthase: moaC (FLP10_04165).
* 7,8-Dihydroneopterin => 7,8-Dihydroxanthopterin. 7,8-Dihydroneopterin + Oxygen <=> 7,8-Dihydroxanthopterin + Formate + Glycolaldehyde (R11037, EC 1.13.11.81). Catalysed by 7,8-dihydroneopterin aldolase/epimerase/oxygenase: folB.
* 7,8-Dihydroneopterin <=> 7,8-Dihydromonapterin (R11073, EC 5.1.99.8). Catalysed by 7,8-dihydroneopterin aldolase/epimerase/oxygenase: folB.
* 4a-Hydroxytetrahydrobiopterin => Dihydrobiopterin. 4a-Hydroxytetrahydrobiopterin <=> Dihydrobiopterin + H2O (R04734, EC 4.2.1.96). Catalysed by 4a-hydroxytetrahydrobiopterin dehydratase: FLP10_02015.
* Chorismate => 4-Amino-4-deoxychorismate. Chorismate + L-Glutamine <=> 4-Amino-4-deoxychorismate + L-Glutamate (R01716, EC 2.6.1.85). Catalysed by para-aminobenzoate synthetase: pabB (FLP10_01100).
